One subsystem of EMBL GEMs Cellulosilyticum ruminicola JCM 14822, a genome-scale metabolic model of Cellulosilyticum ruminicola JCM 14822: 3 reactions and 5 genes.
The model file names no subsystems; reactions are grouped by the subsystem or pathway that their identifiers have in BiGG, VMH, KEGG or MetaCyc, so a group may be only a fragment of its pathway.

1. Glutamine synthetase, EC 6.3.1.2
   ATP + L-Glutamate + Ammonium -> ADP + L-Glutamine + H+ + Phosphate  (cytosol)
   Genes: WP_054739386.1 or WP_054739399.1

2. Glutamate synthase (NADPH), EC 1.4.1.13
   2-Oxoglutarate + L-Glutamine + H+ + NADPH -> 2 L-Glutamate + NADP+  (cytosol)
   Genes: WP_054739394.1 and WP_054739396.1

3. Glutamate dehydrogenase (NADP), EC 1.4.1.4
   L-Glutamate + H2O + NADP+ <-> 2-Oxoglutarate + H+ + NADPH + Ammonium  (cytosol)
   Genes: WP_054742989.1

Genes: WP_054739386.1, WP_054739399.1, WP_054742989.1, WP_054739394.1, WP_054739396.1

Subsystem: Glutamate metabolism